# Polycomb repressive complex - Fusarium pseudograminearum
KEGG pathway fpu03083
Organism: Fusarium pseudograminearum (Eukaryotes > Fungi > Ascomycetes > Sordariomycetes)
The steps and any description are KEGG's general ones. This genome's genes are matched to them by orthology.
Class: Genetic Information Processing > Chromosome

Genes
- FPSE_09163: hypothetical protein [K11462]
- FPSE_11867: hypothetical protein [K10752]
- FPSE_08852: hypothetical protein [K06689; EC 2.3.2.23]
- FPSE_11738: hypothetical protein [K03094]
- FPSE_04198: hypothetical protein [K11838; EC 3.4.19.12]
- FPSE_07889: hypothetical protein [K03115]
- FPSE_11599: hypothetical protein [K03115]
- FPSE_07504: hypothetical protein [K11805]
- FPSE_07874: hypothetical protein [K14827]
- FPSE_00076: hypothetical protein [K14963]
- FPSE_09235: hypothetical protein [K06067; EC 3.5.1.98]
